Organism: Gluconacetobacter diazotrophicus PA1 5. Proteins placed by automatic annotation (unreviewed entries).

Sub-pathway: L-serine from 3-phospho-D-glycerate
Step 1 of 3: phosphoglycerate dehydrogenase (EC 1.1.1.95); 2-oxoglutarate reductase (EC 1.1.1.399). Genes: serA (GDI1874, A9HIU7)
  (2R)-3-phosphoglycerate + NAD(+) = 3-phosphooxypyruvate + NADH + H(+) [RHEA:12641]
  (R)-2-hydroxyglutarate + NAD(+) = 2-oxoglutarate + NADH + H(+) [RHEA:49612]
Step 2 of 3: phosphoserine transaminase (EC 2.6.1.52). Genes: GDI2257 (A9HLQ7)
  O-phospho-L-serine + 2-oxoglutarate = 3-phosphooxypyruvate + L-glutamate [RHEA:14329]
Step 3 of 3: phosphoserine phosphatase (EC 3.1.3.3). Genes: serB (GDI0020, A9GZI2)
  O-phospho-D-serine + H2O = D-serine + phosphate [RHEA:24873]
  O-phospho-L-serine + H2O = L-serine + phosphate [RHEA:21208]

Pathway: L-serine biosynthesis (amino-acid biosynthesis) in Gluconacetobacter diazotrophicus PA1 5.
